A KEGG organism pathway
Organism: Trachymyrmex cornetzi (Eukaryotes > Animals > Insects > Hymenoptera)
The steps and any description are KEGG's general ones. This genome's genes are matched to them by orthology.
Only part of this genome's gene assignments is listed here.

Reactions:
- L-Asparagine => L-Asparaginyl-tRNA(Asn). ATP + L-Asparagine + tRNA(Asn) <=> AMP + Diphosphate + L-Asparaginyl-tRNA(Asn) (R03648, EC 6.1.1.22). Catalysed by asparaginyl-tRNA synthetase: AsnRS-m (108759843).
- L-Asparaginyl-tRNA(Asn) => L-Aspartyl-tRNA(Asn). L-Asparaginyl-tRNA(Asn) + L-Glutamate + Orthophosphate + ADP <=> L-Aspartyl-tRNA(Asn) + L-Glutamine + ATP + H2O (R04212, EC 6.3.5.6). Catalysed by aspartyl-tRNA(Asn)/glutamyl-tRNA(Gln) amidotransferase subunit B: GatB (108766965); aspartyl-tRNA(Asn)/glutamyl-tRNA(Gln) amidotransferase subunit C: GatC (108757886).
- L-Cysteine => L-Cysteinyl-tRNA(Cys). ATP + L-Cysteine + tRNA(Cys) <=> AMP + Diphosphate + L-Cysteinyl-tRNA(Cys) (R03650, EC 6.1.1.16). Catalysed by cysteinyl-tRNA synthetase: CysRS-m (108759814).
- L-Glutamine => Glutaminyl-tRNA. ATP + L-Glutamine + tRNA(Gln) <=> AMP + Diphosphate + Glutaminyl-tRNA (R03652, EC 6.1.1.18). Catalysed by glutaminyl-tRNA synthetase: GlnRS (108757475).
- Glutaminyl-tRNA => L-Glutamyl-tRNA(Gln). Glutaminyl-tRNA + L-Glutamate + Orthophosphate + ADP <=> L-Glutamyl-tRNA(Gln) + L-Glutamine + ATP + H2O (R03905, EC 6.3.5.7). Catalysed by aspartyl-tRNA(Asn)/glutamyl-tRNA(Gln) amidotransferase subunit B: GatB; aspartyl-tRNA(Asn)/glutamyl-tRNA(Gln) amidotransferase subunit C: GatC.
- Glycine => Glycyl-tRNA(Gly). ATP + Glycine + tRNA(Gly) <=> AMP + Diphosphate + Glycyl-tRNA(Gly) (R03654, EC 6.1.1.14). Catalysed by glycyl-tRNA synthetase: GlyRS (108766389).
- L-Histidine => L-Histidyl-tRNA(His). ATP + L-Histidine + tRNA(His) <=> AMP + Diphosphate + L-Histidyl-tRNA(His) (R03655, EC 6.1.1.21). Catalysed by histidyl-tRNA synthetase: HisRS (108759734).
- L-Lysine => L-Lysyl-tRNA. ATP + L-Lysine + tRNA(Lys) <=> AMP + Diphosphate + L-Lysyl-tRNA (R03658, EC 6.1.1.6). Catalysed by lysyl-tRNA synthetase, class II: LysRS (108766039).
- L-Methionyl-tRNA + 10-Formyltetrahydrofolate <=> Tetrahydrofolate + N-Formylmethionyl-tRNA (R03940, EC 2.1.2.9). Catalysed by methionyl-tRNA formyltransferase: 108760146.
- L-Phenylalanine => L-Phenylalanyl-tRNA(Phe). ATP + L-Phenylalanine + tRNA(Phe) <=> AMP + Diphosphate + L-Phenylalanyl-tRNA(Phe) (R03660, EC 6.1.1.20). Catalysed by phenylalanyl-tRNA synthetase beta chain: beta-PheRS (108762847).
- L-Proline => L-Prolyl-tRNA(Pro). ATP + L-Proline + tRNA(Pro) <=> AMP + Diphosphate + L-Prolyl-tRNA(Pro) (R03661, EC 6.1.1.15). Catalysed by prolyl-tRNA synthetase: ProRS-m (108768798); bifunctional glutamyl/prolyl-tRNA synthetase: GluProRS (108766285).
- L-Threonine => L-Threonyl-tRNA(Thr). ATP + L-Threonine + tRNA(Thr) <=> AMP + Diphosphate + L-Threonyl-tRNA(Thr) (R03663, EC 6.1.1.3). Catalysed by threonyl-tRNA synthetase: ThrRS (108763358).
- L-Valine => L-Valyl-tRNA(Val). ATP + L-Valine + tRNA(Val) <=> AMP + Diphosphate + L-Valyl-tRNA(Val) (R03665, EC 6.1.1.9). Catalysed by valyl-tRNA synthetase: ValRS-m (108758245).
- L-Aspartate => L-Aspartyl-tRNA(Asp). tRNA(Asp) + L-Aspartate + ATP <=> L-Aspartyl-tRNA(Asp) + Diphosphate + AMP (R05577, EC 6.1.1.12). Catalysed by aspartyl-tRNA synthetase: AspRS-m (108769048); aspartyl-tRNA synthetase: AspRS (108766519).
- L-Glutamate => L-Glutamyl-tRNA(Glu). tRNA(Glu) + L-Glutamate + ATP <=> L-Glutamyl-tRNA(Glu) + Diphosphate + AMP (R05578, EC 6.1.1.17). Catalysed by glutamyl-tRNA synthetase: GluRS-m (108764464); bifunctional glutamyl/prolyl-tRNA synthetase: GluProRS.
- O-Phosphoseryl-tRNA(Sec) => L-Selenocysteinyl-tRNA(Sec). O-Phosphoseryl-tRNA(Sec) + Selenophosphoric acid + H2O <=> L-Selenocysteinyl-tRNA(Sec) + 2 Orthophosphate (R08224, EC 2.9.1.2). Catalysed by O-phospho-L-seryl-tRNASec:L-selenocysteinyl-tRNA synthase: SecS (108770597).

This pathway is Aminoacyl-tRNA biosynthesis - Trachymyrmex cornetzi.
KEGG pathway tcz00970
Class: Genetic Information Processing > Translation
